Organism: Allacma fusca. Proteins placed by automatic annotation (unreviewed entries).

Sub-pathway: XMP from IMP
Step 1 of 1: IMP dehydrogenase (EC 1.1.1.205). Genes: AFUS01_LOCUS23112 (A0A8J2KGG9)
  IMP + NAD(+) + H2O = XMP + NADH + H(+) [RHEA:11708]

Pathway: XMP biosynthesis via de novo pathway (purine metabolism) in Allacma fusca.
